Lipoprotein biosynthesis (signal peptide cleavage) in Desulfosporosinus orientis DSM 765

Class: Protein modification. Proteins placed by automatic annotation (unreviewed entries).

Other members. Genes: lspA (Desor_4787, G7WH98)
